MapMan bin: Protein biosynthesis > aminoacyl-tRNA synthetase activities > glutamyl-tRNA-dependent amidotransferase complex > component GatC
Species: Tarenaya hassleriana
Database: MapMan bin assignment (PLAZA 5.0)
Identifier: 17.2.8.3
Parent bin: Protein biosynthesis > aminoacyl-tRNA synthetase activities > glutamyl-tRNA-dependent amidotransferase complex

Genes assigned to this bin (1):
- THA.LOC104803742
